Organism: Pseudothauera nasutitermitis. Proteins placed by automatic annotation (unreviewed entries).

Sub-pathway: L-valine from pyruvate
Step 1 of 4: acetolactate synthase (EC 2.2.1.6). Genes: ilvN (E6C76_20670, A0A4S4APF0), ilvN (E6C76_00170, A0A4S4B2I9), ilvB (E6C76_00165, A0A4S4B4X6), E6C76_20665 (A0A4V3WB17)
  2 pyruvate + H(+) = (2S)-2-acetolactate + CO2 [RHEA:25249]
Step 2 of 4: ketol-acid reductoisomerase (NADP(+)) (EC 1.1.1.86); ketol-acid reductoisomerase [NAD(P)(+)] (EC 1.1.1.383). Genes: ilvC (E6C76_20675, A0A4S4AQN8)
  (2R)-2,3-dihydroxy-3-methylbutanoate + NADP(+) = (2S)-2-acetolactate + NADPH + H(+) [RHEA:22068]
  (2R,3R)-2,3-dihydroxy-3-methylpentanoate + NADP(+) = (S)-2-ethyl-2-hydroxy-3-oxobutanoate + NADPH + H(+) [RHEA:13493]
Step 3 of 4: dihydroxy-acid dehydratase (EC 4.2.1.9). Genes: ilvD (E6C76_17320, A0A4S4AWN4)
  (2R,3R)-2,3-dihydroxy-3-methylpentanoate = (S)-3-methyl-2-oxopentanoate + H2O [RHEA:27694]
  (2R)-2,3-dihydroxy-3-methylbutanoate = 3-methyl-2-oxobutanoate + H2O [RHEA:24809]
Step 4 of 4: branched-chain-amino-acid transaminase (EC 2.6.1.42). Genes: ilvE (E6C76_18390, A0A4S4AR70)
  L-leucine + 2-oxoglutarate = 4-methyl-2-oxopentanoate + L-glutamate [RHEA:18321]
  L-valine + 2-oxoglutarate = 3-methyl-2-oxobutanoate + L-glutamate [RHEA:24813]
  L-isoleucine + 2-oxoglutarate = (S)-3-methyl-2-oxopentanoate + L-glutamate [RHEA:24801]

Pathway: L-valine biosynthesis (amino-acid biosynthesis) in Pseudothauera nasutitermitis.
